# Lipid metabolism > glycerolipid biosynthesis > phosphatidylethanolamine > mitochondrial phosphatidylserine decarboxylation pathway > phosphatidylserine-transfer-dependent route

Organism: Avicennia marina
Source: MapMan bin assignment (PLAZA 5.0)

Lipid metabolism > glycerolipid biosynthesis > phosphatidylethanolamine > mitochondrial phosphatidylserine decarboxylation pathway > phosphatidylserine-transfer-dependent route > UPS2-Mdm35 phospholipid transfer complex (2):
- MSTRG.21396
- MSTRG.17581

Identifier: 5.2.4.3.1
Parent bin: Lipid metabolism > glycerolipid biosynthesis > phosphatidylethanolamine > mitochondrial phosphatidylserine decarboxylation pathway
Child terms with annotated genes: Lipid metabolism > glycerolipid biosynthesis > phosphatidylethanolamine > mitochondrial phosphatidylserine decarboxylation pathway > phosphatidylserine-transfer-dependent route > UPS2-Mdm35 phospholipid transfer complex (2)
